Oxidative phosphorylation in Brenthis ino

Class: Energy metabolism. Proteins placed by automatic annotation (unreviewed entries).

Other members. Genes: BINO364_LOCUS4248 (A0A8J9UCI7), BINO364_LOCUS4565 (A0A8J9UCY2), BINO364_LOCUS2336 (A0A8J9V3T6), BINO364_LOCUS16041 (A0A8J9V6L9), BINO364_LOCUS4563 (A0A8J9Y990), BINO364_LOCUS12959 (A0A8J9YIZ0)
